Histidine metabolism in Rhizobium flavum YW14
Subsystem of EMBL GEMs Rhizobium flavum YW14, a genome-scale metabolic model of Rhizobium flavum YW14. It holds 16 reactions and 18 genes.
The model file names no subsystems; reactions are grouped by the subsystem or pathway that their identifiers have in BiGG, VMH, KEGG or MetaCyc, so a group may be only a fragment of its pathway.

reaction | equation | compartment | EC | gene rule | PMID
Allantoate amidinohydrolase  reversible | Allantoate + H2O ⇌ (-)-Ureidoglycolate + Urea | cytosol | 3.5.3.4 | - | -
Phosphoribosylpyrophosphate synthetase | ATP + Alpha-D-Ribose 5-phosphate ⇌ AMP + H+ + 5-Phospho-alpha-D-ribose 1-diphosphate | cytosol | 2.7.6.1 | WP_052638886.1 or WP_077546218.1 | -
ATP phosphoribosyltransferase | ATP + 5-Phospho-alpha-D-ribose 1-diphosphate → Diphosphate + 1-(5-Phosphoribosyl)-ATP | cytosol | 2.4.2.17 | WP_077548184.1 | -
Phosphoribosyl-ATP pyrophosphatase | H2O + 1-(5-Phosphoribosyl)-ATP → H+ + Diphosphate + 1-(5-Phosphoribosyl)-AMP | cytosol | 3.6.1.31 | WP_077546009.1 or WP_077548734.1 | -
Phosphoribosyl-AMP cyclohydrolase | H2O + 1-(5-Phosphoribosyl)-AMP → 1-(5-Phosphoribosyl)-5-[(5-phosphoribosylamino)methylideneamino]imidazole-4-carboxamide | cytosol | 3.5.4.19 | WP_077546009.1 or WP_077548734.1 | -
1-(5-phosphoribosyl)-5-[(5-phosphoribosylamino)methylideneamino)imidazole-4-carboxamide isomerase | 1-(5-Phosphoribosyl)-5-[(5-phosphoribosylamino)methylideneamino]imidazole-4-carboxamide ⇌ 5-[(5-phospho-1-deoxyribulos-1-ylamino)methylideneamino]-1-(5-phosphoribosyl)imidazole-4-carboxamide | cytosol | 5.3.1.16 | WP_077548732.1 | -
Imidazole-glycerol-3-phosphate synthase | L-Glutamine + 5-[(5-phospho-1-deoxyribulos-1-ylamino)methylideneamino]-1-(5-phosphoribosyl)imidazole-4-carboxamide → 5-Amino-1-(5-Phospho-D-ribosyl)imidazole-4-carboxamide + D-erythro-1-(Imidazol-4-yl)glycerol 3-phosphate + L-Glutamate + H+ | cytosol | 4.1.3.- | WP_077548731.1 or (WP_077548731.1 and WP_077548733.1) | -
Imidazoleglycerol-phosphate dehydratase | D-erythro-1-(Imidazol-4-yl)glycerol 3-phosphate → H2O + 3-(Imidazol-4-yl)-2-oxopropyl phosphate | cytosol | 4.2.1.19 | WP_077548729.1 | -
Histidinol-phosphate transaminase | L-Glutamate + 3-(Imidazol-4-yl)-2-oxopropyl phosphate → 2-Oxoglutarate + L-Histidinol phosphate | cytosol | 2.6.1.9 | WP_077547837.1 | -
Histidinol-phosphatase | H2O + L-Histidinol phosphate → L-Histidinol + Phosphate | cytosol | 3.1.3.15 | WP_077548729.1 or WP_077549607.1 | -
Histidinol dehydrogenase | H2O + L-Histidinol + 2 Nicotinamide adenine dinucleotide → 3 H+ + L-Histidine + 2 Nicotinamide adenine dinucleotide - reduced | cytosol | 1.1.1.23 | WP_077549047.1 | -
Histidase r | L-Histidine → Ammonium + Urocanate | cytosol | 4.3.1.3 | WP_077548337.1 or WP_077549819.1 | -
Urocanase | H2O + Urocanate → 4-Imidazolone-5-propanoate | cytosol | 4.2.1.49 | WP_077548335.1 | -
Imidazolonepropionase | H2O + 4-Imidazolone-5-propanoate → H+ + N-Formimidoyl-L-glutamate | cytosol | 3.5.2.7 | WP_077548338.1 | -
FORGLUIH | 2 H+ + H2O + N-Formimidoyl-L-glutamate → Ammonia + N-Formyl-L-glutamate | cytosol | 3.5.3.13 | WP_077548339.1 | -
N-Formyl-L-glutamate amidohydrolase | H2O + N-Formyl-L-glutamate → Formate + L-Glutamate + 2 H+ | cytosol | 3.5.1.68 | WP_077548336.1 | -